Organism: Coprinopsis marcescibilis. Proteins placed by automatic annotation (unreviewed entries).

Member. Genes: FA15DRAFT_757835 (A0A5C3KQ64)
  ATP + H2O = ADP + phosphate + H(+) [RHEA:13065]
Other members. Genes: MEF1 (FA15DRAFT_671461, A0A5C3KQ04)

Pathway: polypeptide chain elongation (protein biosynthesis) in Coprinopsis marcescibilis.
